Protein modification > phosphorylation > protein serine/threonine phosphatase superfamily > PPP Fe-Zn-dependent phosphatase families > PP4-class phosphatase complex > regulatory component PP4R3
Elaeis guineensis, MapMan bin assignment (PLAZA 5.0)

Identifier: 18.4.25.1.3.3
Parent bin: Protein modification > phosphorylation > protein serine/threonine phosphatase superfamily > PPP Fe-Zn-dependent phosphatase families > PP4-class phosphatase complex

Genes assigned to this bin (2):
- p5.00_sc00009_p0109
- p5.00_sc00025_p0087
